Thiamine diphosphate biosynthesis in Bifidobacterium criceti

Class: Cofactor biosynthesis. Proteins placed by automatic annotation (unreviewed entries).

Sub-pathway: 4-methyl-5-(2-phosphoethyl)-thiazole from 5-(2-hydroxyethyl)-4-methylthiazole
Step 1 of 1: hydroxyethylthiazole kinase (EC 2.7.1.50). Genes: thiM (B1526_0977, A0A2A2EFV3)
  5-(2-hydroxyethyl)-4-methylthiazole + ATP = 4-methyl-5-(2-phosphooxyethyl)-thiazole + ADP + H(+) [RHEA:24212]

Sub-pathway: thiamine phosphate from 4-amino-2-methyl-5-diphosphomethylpyrimidine and 4-methyl-5-(2-phosphoethyl)-thiazole
Step 1 of 1: thiamine phosphate synthase (EC 2.5.1.3); hydroxymethylpyrimidine kinase (EC 2.7.1.49); phosphooxymethylpyrimidine kinase (EC 2.7.4.7). Genes: thiE (B1526_0976, A0A2A2EFP5)
  2-[(2R,5Z)-2-carboxy-4-methylthiazol-5(2H)-ylidene]ethyl phosphate + 4-amino-2-methyl-5-(diphosphooxymethyl)pyrimidine + 2 H(+) = thiamine phosphate + CO2 + diphosphate [RHEA:47844]
  2-(2-carboxy-4-methylthiazol-5-yl)ethyl phosphate + 4-amino-2-methyl-5-(diphosphooxymethyl)pyrimidine + 2 H(+) = thiamine phosphate + CO2 + diphosphate [RHEA:47848]
  4-methyl-5-(2-phosphooxyethyl)-thiazole + 4-amino-2-methyl-5-(diphosphooxymethyl)pyrimidine + H(+) = thiamine phosphate + diphosphate [RHEA:22328]
  4-amino-5-hydroxymethyl-2-methylpyrimidine + ATP = 4-amino-2-methyl-5-(phosphooxymethyl)pyrimidine + ADP + H(+) [RHEA:23096]
  4-amino-2-methyl-5-(phosphooxymethyl)pyrimidine + ATP = 4-amino-2-methyl-5-(diphosphooxymethyl)pyrimidine + ADP [RHEA:19893]

Not placed at a step:
Member: aminopyrimidine aminohydrolase (EC 3.5.99.2). Genes: B1526_0344 (A0A2A2EG40)
  4-amino-5-aminomethyl-2-methylpyrimidine + H2O = 4-amino-5-hydroxymethyl-2-methylpyrimidine + NH4(+) [RHEA:31799]
  thiamine + H2O = 5-(2-hydroxyethyl)-4-methylthiazole + 4-amino-5-hydroxymethyl-2-methylpyrimidine + H(+) [RHEA:17509]
